Pyrimidine salvage in Acetomicrobium mobile DSM 13181

Genome GCF_000266925.1 (Synergistota); 7 of 11 orthologous groups present.

- Cdd, Cytidine deaminase (COG0295; EC 3.5.4.5): ANAMO_RS07345 (WP_014807319.1, 128 aa)
- SsnA, Cytosine deaminase (COG0402; EC 3.5.4.1): ANAMO_RS03855 (WP_014806654.1, 443 aa), ANAMO_RS05115 (WP_014806886.1, 445 aa), ANAMO_RS06665 (WP_014807187.1, 445 aa)
- Upp, Uracil phosphoribosyltransferase (COG0035; EC 2.4.2.9): ANAMO_RS03755 (WP_014806634.1, 365 aa)
- PyrR, Uracil phosphoribosyltransferase (COG2065; EC 2.4.2.9): ANAMO_RS03085 (WP_014806509.1, 179 aa)
- Udk, Uridine kinase (COG0572; EC 2.7.1.48): ANAMO_RS08165 (WP_014807476.1, 551 aa)
- DeoA, Thymidine phosphorylase (COG0213; EC 2.4.2.4): ANAMO_RS07215 (WP_014807293.1, 442 aa)
- NrdA, Ribonucleotide reductase alpha subunit (COG0209; EC 1.17.4.1): ANAMO_RS01885 (WP_041459732.1, 729 aa)
Not found in this genome: NrdB (COG0208), Tdk (COG1435), Udp (COG2820), URH1 (COG1957)
